TCA cycle in Dehalogenimonas etheniformans GP

Genome GCF_014672715.2 (Chloroflexota); 5 of 16 orthologous groups present.

- LeuB, Isocitrate dehydrogenase (COG0473; EC 1.1.1.42): HX448_RS03665 (WP_102330814.1, 362 aa), HX448_RS06150 (WP_102330129.1, 358 aa)
- SdhA, Succinate dehydrogenase, flavoprotein subunit (COG1053; EC 1.3.5.1): HX448_RS01535 (WP_162485813.1, 549 aa)
- TtdA, Fumarate hydratase class I, N-terminal domain (COG1951; EC 4.2.1.2): HX448_RS06130 (WP_102330543.1, 281 aa)
- FumA, Fumarate hydratase class I, C-terminal domain (COG1838; EC 4.2.1.2): HX448_RS06125 (WP_102330133.1, 185 aa)
- Mdh, Malate dehydrogenase (COG0039; EC 1.1.1.37): HX448_RS06135 (WP_102330132.1, 306 aa)
Not found in this genome: GltA (COG0372), AcnA (COG1048), AcnB (COG1049), Icd (COG0538), IcdM (COG2838), SucA (COG0567), SucD (COG0074), SucC (COG0045), SdhB/FrdB (COG0479), FumC (COG0114), AllD (COG2055)
